Protein glycosylation in Nocardia nova SH22a

Class: Protein modification. Proteins placed by automatic annotation (unreviewed entries).

Other members. Genes: NONO_c66670 (W5TQ07), NONO_c73160 (W5TT31)
